L-arginine biosynthesis in BD1-7 clade bacterium

Class: Amino-acid biosynthesis. Proteins placed by automatic annotation (unreviewed entries).

Sub-pathway: N(2)-acetyl-L-ornithine from L-glutamate
Step 1 of 4: amino-acid N-acetyltransferase (EC 2.3.1.1). Genes: argA (OPDIPICF_04625, A0A5S9Q3S3)
  L-glutamate + acetyl-CoA = N-acetyl-L-glutamate + CoA + H(+) [RHEA:24292]
Step 1 of 4: amino-acid N-acetyltransferase (EC 2.3.1.1); glutamate N-acetyltransferase (EC 2.3.1.35). Genes: argJ (OPDIPICF_00596, A0A5S9N2M3)
  L-glutamate + acetyl-CoA = N-acetyl-L-glutamate + CoA + H(+) [RHEA:24292]
  N(2)-acetyl-L-ornithine + L-glutamate = N-acetyl-L-glutamate + L-ornithine [RHEA:15349]
Step 2 of 4: acetylglutamate kinase (EC 2.7.2.8). Genes: argB (OPDIPICF_01704, A0A5S9QBJ2)
  N-acetyl-L-glutamate + ATP = N-acetyl-L-glutamyl 5-phosphate + ADP [RHEA:14629]
Step 3 of 4: N-acetyl-gamma-glutamyl-phosphate reductase (EC 1.2.1.38). Genes: argC (OPDIPICF_01580, A0A5S9QAS7)
  N-acetyl-L-glutamate 5-semialdehyde + phosphate + NADP(+) = N-acetyl-L-glutamyl 5-phosphate + NADPH + H(+) [RHEA:21588]
Step 4 of 4: acetylornithine transaminase (EC 2.6.1.11). Genes: argD (OPDIPICF_02909, A0A5S9QX49)
  N(2)-acetyl-L-ornithine + 2-oxoglutarate = N-acetyl-L-glutamate 5-semialdehyde + L-glutamate [RHEA:18049]

Sub-pathway: carbamoyl phosphate from bicarbonate
Step 1 of 1: carbamoyl-phosphate synthase (glutamine-hydrolyzing) (EC 6.3.5.5). Genes: carA (OPDIPICF_04389, A0A5S9PCR3)
  hydrogencarbonate + L-glutamine + 2 ATP + H2O = carbamoyl phosphate + L-glutamate + 2 ADP + phosphate + 2 H(+) [RHEA:18633]
  L-glutamine + H2O = L-glutamate + NH4(+) [RHEA:15889]
Step 1 of 1: carbamoyl-phosphate synthase (glutamine-hydrolyzing) (EC 6.3.5.5); carbamoyl-phosphate synthase (ammonia) (EC 6.3.4.16). Genes: carB (OPDIPICF_04388, A0A5S9PCS6)
  hydrogencarbonate + L-glutamine + 2 ATP + H2O = carbamoyl phosphate + L-glutamate + 2 ADP + phosphate + 2 H(+) [RHEA:18633]
  hydrogencarbonate + NH4(+) + 2 ATP = carbamoyl phosphate + 2 ADP + phosphate + 2 H(+) [RHEA:18029]

Sub-pathway: L-arginine from L-ornithine and carbamoyl phosphate
Step 2 of 3: argininosuccinate synthase (EC 6.3.4.5). Genes: argG (OPDIPICF_01280, A0A5S9PU00)
  L-citrulline + L-aspartate + ATP = 2-(N(omega)-L-arginino)succinate + AMP + diphosphate + H(+) [RHEA:10932]
Step 3 of 3: argininosuccinate lyase (EC 4.3.2.1). Genes: argH (OPDIPICF_01799, A0A5S9QEF6)
  2-(N(omega)-L-arginino)succinate = fumarate + L-arginine [RHEA:24020]
